Organism: Acinetobacter suaedae. Proteins placed by automatic annotation (unreviewed entries).

Sub-pathway: (S)-tetrahydrodipicolinate from L-aspartate
Step 1 of 4: aspartate kinase (EC 2.7.2.4). Genes: F2A31_09725 (A0A5P1UUY8)
  L-aspartate + ATP = 4-phospho-L-aspartate + ADP [RHEA:23776]
Step 2 of 4: aspartate-semialdehyde dehydrogenase (EC 1.2.1.11). Genes: asd (F2A31_13450, A0A5P1UYC0)
  L-aspartate 4-semialdehyde + phosphate + NADP(+) = 4-phospho-L-aspartate + NADPH + H(+) [RHEA:24284]
Step 3 of 4: 4-hydroxy-tetrahydrodipicolinate synthase (EC 4.3.3.7). Genes: dapA (F2A31_00310, A0A5P1UQ23)
  L-aspartate 4-semialdehyde + pyruvate = (2S,4S)-4-hydroxy-2,3,4,5-tetrahydrodipicolinate + H2O + H(+) [RHEA:34171]
Step 4 of 4: 4-hydroxy-tetrahydrodipicolinate reductase (EC 1.17.1.8). Genes: dapB (F2A31_00200, A0A5P1UQ03)
  (S)-2,3,4,5-tetrahydrodipicolinate + NAD(+) + H2O = (2S,4S)-4-hydroxy-2,3,4,5-tetrahydrodipicolinate + NADH + H(+) [RHEA:35323]
  (S)-2,3,4,5-tetrahydrodipicolinate + NADP(+) + H2O = (2S,4S)-4-hydroxy-2,3,4,5-tetrahydrodipicolinate + NADPH + H(+) [RHEA:35331]

Sub-pathway: LL-2,6-diaminopimelate from (S)-tetrahydrodipicolinate (succinylase route)
Step 1 of 3: 2,3,4,5-tetrahydropyridine-2,6-dicarboxylate N-succinyltransferase (EC 2.3.1.117). Genes: dapD (F2A31_04910, A0A5P1UTZ7)
  (S)-2,3,4,5-tetrahydrodipicolinate + succinyl-CoA + H2O = (S)-2-succinylamino-6-oxoheptanedioate + CoA [RHEA:17325]
Step 3 of 3: succinyl-diaminopimelate desuccinylase (EC 3.5.1.18). Genes: dapE (F2A31_03375, A0A5P1URP1)
  N-succinyl-(2S,6S)-2,6-diaminopimelate + H2O = (2S,6S)-2,6-diaminopimelate + succinate [RHEA:22608]

Sub-pathway: DL-2,6-diaminopimelate from LL-2,6-diaminopimelate
Step 1 of 1: diaminopimelate epimerase (EC 5.1.1.7). Genes: dapF (F2A31_04565, A0A5P1UT85)
  (2S,6S)-2,6-diaminopimelate = meso-2,6-diaminopimelate [RHEA:15393]

Sub-pathway: L-lysine from DL-2,6-diaminopimelate
Step 1 of 1: diaminopimelate decarboxylase (EC 4.1.1.20). Genes: lysA (F2A31_04560, A0A5P1UQ20)
  meso-2,6-diaminopimelate + H(+) = L-lysine + CO2 [RHEA:15101]

Pathway: L-lysine biosynthesis via DAP pathway (amino-acid biosynthesis) in Acinetobacter suaedae.
